Amino acid metabolism > degradation > branched-chain amino acid > branched-chain alpha-keto acid dehydrogenase complex
Zostera marina, MapMan bin assignment (PLAZA 5.0)

Identifier: 4.2.7.2
Parent bin: Amino acid metabolism > degradation > branched-chain amino acid
Child terms with annotated genes: Amino acid metabolism > degradation > branched-chain amino acid > branched-chain alpha-keto acid dehydrogenase complex > dihydrolipoamide dehydrogenase component E3 (1)

Amino acid metabolism > degradation > branched-chain amino acid > branched-chain alpha-keto acid dehydrogenase complex > dihydrolipoamide dehydrogenase component E3 (1):
Zosma01g37120
